Pathway: Vitamin digestion and absorption - Akanthomyces muscarius
KEGG pathway amus04977
Organism: Akanthomyces muscarius (Eukaryotes > Fungi > Ascomycetes > Sordariomycetes)
Projected from a reference pathway through KEGG orthologs, so not all of it need apply to this organism.
Class: Organismal Systems > Digestive system

[Genes]
- LMH87_006845: hypothetical protein [K14617]
- LMH87_008824: uncharacterized protein [K05665; EC 7.6.2.3]
